Glycerophospholipid metabolism - Agrobacterium rubi
KEGG pathway arui00564
Organism: Agrobacterium rubi (Prokaryotes > Bacteria > Alphaproteobacteria > Agrobacterium)
Derived from the reference map by orthology, which does not show that the pathway is active here.
Class: Metabolism > Lipid metabolism

Phosphatidylcholine (PC) biosynthesis, PE => PC (module M00091, complete in this genome)
1) Phosphatidylethanolamine => Phosphatidyl-N-methylethanolamine. S-Adenosyl-L-methionine + Phosphatidylethanolamine <=> S-Adenosyl-L-homocysteine + Phosphatidyl-N-methylethanolamine (R02056, EC 2.1.1.17). Catalysed by phosphatidylethanolamine/phosphatidyl-N-methylethanolamine N-methyltransferase: G6M88_09140.
2) Phosphatidyl-N-methylethanolamine => Phosphatidyl-N-dimethylethanolamine. S-Adenosyl-L-methionine + Phosphatidyl-N-methylethanolamine <=> S-Adenosyl-L-homocysteine + Phosphatidyl-N-dimethylethanolamine (R03424, EC 2.1.1.71). Catalysed by phosphatidylethanolamine/phosphatidyl-N-methylethanolamine N-methyltransferase: G6M88_09140.
3) Phosphatidyl-N-dimethylethanolamine => Phosphatidylcholine. S-Adenosyl-L-methionine + Phosphatidyl-N-dimethylethanolamine <=> S-Adenosyl-L-homocysteine + Phosphatidylcholine (R01320, EC 2.1.1.71). Catalysed by phosphatidylethanolamine/phosphatidyl-N-methylethanolamine N-methyltransferase: G6M88_09140.

Phosphatidylethanolamine (PE) biosynthesis, PA => PS => PE (module M00093, complete in this genome)
1) Phosphatidate => CDP-diacylglycerol. CTP + Phosphatidate <=> Diphosphate + CDP-diacylglycerol (R01799, EC 2.7.7.41). Catalysed by phosphatidate cytidylyltransferase: G6M88_00275.
2) CDP-diacylglycerol => Phosphatidylserine. CDP-diacylglycerol + L-Serine <=> CMP + Phosphatidylserine (R01800, EC 2.7.8.8). Catalysed by CDP-diacylglycerol---serine O-phosphatidyltransferase: G6M88_12640.
3) Phosphatidylserine => Phosphatidylethanolamine. Phosphatidylserine <=> Phosphatidylethanolamine + CO2 (R02055, EC 4.1.1.65). Catalysed by phosphatidylserine decarboxylase: G6M88_12645.

Further reactions
* Phosphatidylcholine => Phosphatidate. Phosphatidylcholine + H2O <=> Phosphatidate + Choline (R01310, EC 3.1.4.4). Catalysed by phospholipase D1/2: G6M88_21905.
* 1,2-Diacyl-sn-glycerol => Phosphatidate. ATP + 1,2-Diacyl-sn-glycerol <=> ADP + Phosphatidate (R02240, EC 2.7.1.107). Catalysed by diacylglycerol kinase (ATP): G6M88_01565.
* 1,2-Diacyl-sn-glycerol => Diacylglycerylhomoserine. 1,2-Diacyl-sn-glycerol + S-Adenosyl-L-methionine <=> Diacylglycerylhomoserine + 5'-Methylthioadenosine (R09072). Catalysed by S-adenosylmethionine-diacylglycerol 3-amino-3-carboxypropyl transferase: G6M88_03120.
* Diacylglycerylhomoserine => Diacylglyceryl-N,N,N-trimethylhomoserine. Diacylglycerylhomoserine + 3 S-Adenosyl-L-methionine <=> Diacylglyceryl-N,N,N-trimethylhomoserine + 3 S-Adenosyl-L-homocysteine (R09073). Catalysed by S-adenosylmethionine-diacylgycerolhomoserine-N-methlytransferase: G6M88_03125.
* sn-Glycero-3-phosphocholine => sn-Glycerol 3-phosphate + Choline. sn-Glycero-3-phosphocholine + H2O <=> Choline + sn-Glycerol 3-phosphate (R01030, EC 3.1.4.46). Catalysed by glycerophosphoryl diester phosphodiesterase: G6M88_17300, G6M88_21840, G6M88_25050, G6M88_25675.
* sn-Glycerol 3-phosphate <=> Glycerone phosphate. sn-Glycerol 3-phosphate + NAD+ <=> Glycerone phosphate + NADH + H+ (R00842, EC 1.1.1.94). Catalysed by glycerol-3-phosphate dehydrogenase (NAD(P)+): G6M88_06700.
* 1-Acyl-sn-glycerol 3-phosphate => Phosphatidate. Phosphatidate + CoA <=> 1-Acyl-sn-glycerol 3-phosphate + Acyl-CoA (R02241, EC 2.3.1.51). Catalysed by 1-acyl-sn-glycerol-3-phosphate acyltransferase: G6M88_18175.
* sn-Glycerol 3-phosphate <=> Glycerone phosphate. sn-Glycerol 3-phosphate + NADP+ <=> Glycerone phosphate + NADPH + H+ (R00844, EC 1.1.1.94). Catalysed by glycerol-3-phosphate dehydrogenase (NAD(P)+): G6M88_06700.
* sn-Glycerol 3-phosphate <=> Glycerone phosphate. sn-Glycerol 3-phosphate + FAD <=> Glycerone phosphate + FADH2 (R00848, EC 1.1.5.3). Catalysed by glycerol-3-phosphate dehydrogenase: G6M88_17425, glpD (G6M88_20495).
* sn-Glycerol 3-phosphate => 1-Acyl-sn-glycerol 3-phosphate. Acyl phosphate + sn-Glycerol 3-phosphate <=> 1-Acyl-sn-glycerol 3-phosphate + Orthophosphate (R12241, EC 2.3.1.275). Catalysed by acyl phosphate:glycerol-3-phosphate acyltransferase: plsY (G6M88_14015).
* Phosphatidylethanolamine => Phosphatidate. Phosphatidylethanolamine + H2O <=> Ethanolamine + Phosphatidate (R02051, EC 3.1.4.4). Catalysed by phospholipase D1/2: G6M88_21905.
* sn-Glycero-3-phosphoethanolamine => Ethanolamine + sn-Glycerol 3-phosphate. sn-Glycero-3-phosphoethanolamine + H2O <=> Ethanolamine + sn-Glycerol 3-phosphate (R01470, EC 3.1.4.46). Catalysed by glycerophosphoryl diester phosphodiesterase: G6M88_17300, G6M88_21840, G6M88_25050, G6M88_25675.
* CDP-diacylglycerol => Phosphatidylglycerophosphate. CDP-diacylglycerol + sn-Glycerol 3-phosphate <=> CMP + Phosphatidylglycerophosphate (R01801, EC 2.7.8.5). Catalysed by CDP-diacylglycerol---glycerol-3-phosphate 3-phosphatidyltransferase: pgsA (G6M88_12945).
* Phosphatidylglycerol => Cardiolipin. 2 Phosphatidylglycerol <=> Cardiolipin + Glycerol (R07390, EC 2.7.8.-). Catalysed by cardiolipin synthase A/B: cls (G6M88_19155).
* Phosphatidylglycerol => Cardiolipin. Phosphatidylglycerol + Phosphatidylethanolamine <=> Cardiolipin + Ethanolamine (R11062, EC 2.7.8.-). Catalysed by cardiolipin synthase C: G6M88_01225.
* CDP-diacylglycerol => Phosphatidylcholine. CDP-diacylglycerol + Choline <=> CMP + Phosphatidylcholine (R05794, EC 2.7.8.24). Catalysed by phosphatidylcholine synthase: G6M88_02260.

Other genes on the map
* G6M88_05250: alpha/beta hydrolase [K01048; EC 3.1.1.5]

Modules complete in this genome
* Phosphatidylcholine (PC) biosynthesis, PE => PC (M00091)
* Phosphatidylethanolamine (PE) biosynthesis, PA => PS => PE (M00093)
